2518605.3 (emmamglass/ProbioticsAndWomensHealth): Galactose metabolism
Organism: Segatella hominis
18 reactions and 24 genes.
The model file names no subsystems; reactions are grouped by the subsystem or pathway that their identifiers have in BiGG, VMH, KEGG or MetaCyc, so a group may be only a fragment of its pathway.
Gene identifiers with a prefix, such as pdt:Prede_0683, appear to be sequence matches in KEGG and can belong to other species.

- UDP-glucose ⇌ UDP-galactose in the cytosol. 4-epimerase (EC 5.1.3.2), encoded by pdt:Prede_0683 or bvs:BARVI_07710.
- UDP-galactose ⇌ UDP-D-galacto-1,4-furanose in the cytosol. UDP-D-galactopyranose furanomutase (EC 5.4.99.9), encoded by pru:PRU_1527 or bdh:GV66_15710.
- CTP + D-Tagatose 6-phosphate ⇌ CDP + D-Tagatose 1,6-biphosphate + H+ in the cytosol. CTP:D-Tagatose 6-phosphate 1-phosphotransferase (EC 2.7.1.11), encoded by pfus:ADJ77_11135.
- ITP + D-Tagatose 6-phosphate ⇌ IDP + H+ + D-Tagatose 1,6-biphosphate in the cytosol. ITP:D-Tagatose 6-phosphate 1-phosphotransferase (EC 2.7.1.11), encoded by pfus:ADJ77_11135.
- UTP + D-Tagatose 6-phosphate ⇌ UDP + H+ + D-Tagatose 1,6-biphosphate in the cytosol. UTP:D-Tagatose 6-phosphate 1-phosphotransferase (EC 2.7.1.11), encoded by pfus:ADJ77_11135.
- ATP + D-Tagatose 6-phosphate ⇌ ADP + H+ + D-Tagatose 1,6-biphosphate in the cytosol. ATP:D-tagatose-6-phosphate 1-phosphotransferase (EC 2.7.1.11, 2.7.1.144, 2.7.1.56), encoded by pfus:ADJ77_11135.
- beta-Lactose + H2O ⇌ beta D-Galactose + ALPHA-D-GLUCOSE in the cytosol. Lactose galactohydrolase (EC 3.2.1.108), encoded by pru:PRU_1522 or fgg:FSB75_17425 or alus:STSP2_02529 or psn:Pedsa_3402 or pmw:B2K_29645 or lrs:PX52LOC_03356 or pru:PRU_1079 or pdt:Prede_1157 or bsa:Bacsa_2277 or pbk:Back11_57910 or marf:CJ739_723.
- Sucrose + H2O ⇌ D-Fructose + ALPHA-D-GLUCOSE in the cytosol. Sucrose Alpha-Glucohydrolase (EC 3.2.1.10, 3.2.1.20, 3.2.1.26), encoded by ruf:TH63_00410 or gsr:GS3922_12440 or acm:AciX9_0202.
- Melibiose + H2O ⇌ alpha-D-Galactose + ALPHA-D-GLUCOSE in the cytosol. Melibiose Galactohydrolase (EC 3.2.1.22), encoded by alus:STSP2_00372 or pfus:ADJ77_05440 or pru:PRU_2514.
- Melitose + H2O ⇌ Sucrose + alpha-D-Galactose in the cytosol. R06070 (EC 3.2.1.-, 3.2.1.22), encoded by alus:STSP2_00372 or pfus:ADJ77_05440 or pru:PRU_2514.
- Stachyose + H2O ⇌ Melitose + alpha-D-Galactose in the cytosol. R03634 (EC 3.2.1.22), encoded by alus:STSP2_00372 or pfus:ADJ77_05440 or pru:PRU_2514.
- Manninotriose + H2O ⇌ Galactose + Melibiose in the cytosol. Manninotriose Galactohydrolase (EC 3.2.1.22), encoded by alus:STSP2_00372 or pfus:ADJ77_05440 or pru:PRU_2514.
- Galactosylglycerol + H2O ⇌ Glycerol + Galactose in the cytosol. Galactosylglycerol Galactohydrolase (EC 3.2.1.22), encoded by alus:STSP2_00372 or pfus:ADJ77_05440 or pru:PRU_2514.
- Melibiitol + H2O ⇌ Sorbitol + Galactose in the cytosol. Melibiitol Galactohydrolase (EC 3.2.1.22), encoded by alus:STSP2_00372 or pfus:ADJ77_05440 or pru:PRU_2514.
- Epimelibiose + H2O ⇌ D-Mannose + Galactose in the cytosol. Epimelibiose Galactohydrolase (EC 3.2.1.22), encoded by alus:STSP2_00372 or pfus:ADJ77_05440 or pru:PRU_2514.
- Galactinol + H2O ⇌ L-Inositol + Galactose in the cytosol. 3-O-Alpha-D-Galactosyl-1D-Myo-Inositol Galactohydrolase (EC 3.2.1.22), encoded by alus:STSP2_00372 or pfus:ADJ77_05440 or pru:PRU_2514.
- ATP + Galactose ⇌ D-Galactose 1-phosphate + ADP + H+ in the cytosol. ATP:D-galactose 1-phosphotransferase (EC 2.7.1.6), encoded by poc:NCTC13071_01652.
- Dulcose + Protein N-pros-phosphohistidine ⇌ Galactitol 1-phosphate + Protein histidine in the cytosol. Protein-N(pai)-phosphohistidine:sugar N(pai)-phosphotransferase (EC 2.7.1.69), encoded by bsa:Bacsa_2602.